NHSL2
Organism: Homo sapiens
Evidence: text mining, prediction, high-throughput screens or automatic expansion of pathway diagrams; not curated as such by hand
Identifier: Q5HYW2
Protein name: NHS-like protein 2

Text-mined or predicted regulation:
Transcription factors without a cited paper, each regulates transcription of NHSL2: CTCF, E2F1, EGR1, ESR1, ETS1, FOS, FOXA1, GATA3, RUNX1, STAT1, TFAP2C [PAZAR, DoRothEA confidence D]; GATA2 [HOCOMOCO, PAZAR, DoRothEA confidence C]; NFKB2 [ReMap, DoRothEA confidence D]